Organism: Clupea harengus. Proteins placed by automatic annotation (unreviewed entries).

Sub-pathway: UDP-alpha-D-xylose from UDP-alpha-D-glucuronate
Step 1 of 1: UDP-glucuronate decarboxylase (EC 4.1.1.35). Genes: uxs1 (A0A6P3VMM7)
  UDP-alpha-D-glucuronate + H(+) = UDP-alpha-D-xylose + CO2 [RHEA:23916]

Pathway: UDP-alpha-D-xylose biosynthesis (nucleotide-sugar biosynthesis) in Clupea harengus.
